Pathway: Teichoic acid biosynthesis - Deinococcus metallilatus
KEGG pathway dmb00552
Organism: Deinococcus metallilatus (Prokaryotes > Bacteria > Deinococcota > Deinococcus)
Genes are placed on KEGG's reference pathway by orthology. The organism may not use every step.
Class: Metabolism > Glycan biosynthesis and metabolism

## Reactions
di-trans,poly-cis-Undecaprenyl diphosphate => di-trans,poly-cis-Undecaprenyl phosphate. di-trans,poly-cis-Undecaprenyl diphosphate + H2O <=> di-trans,poly-cis-Undecaprenyl phosphate + Orthophosphate (R05627, EC 3.6.1.27). Catalysed by undecaprenyl-diphosphatase: E5F05_04235, E5F05_05580, E5F05_12945.
N-Acetyl-alpha-D-glucosaminyl-diphospho-ditrans,octacis-undecaprenol + UDP-N-acetyl-D-mannosamine => N-Acetyl-beta-D-mannosaminyl-(1->4)-N-acetyl-alpha-D-glucosaminyl-diphospho-ditrans,octacis-undecaprenol. UDP-N-acetyl-D-mannosamine + N-Acetyl-alpha-D-glucosaminyl-diphospho-ditrans,octacis-undecaprenol <=> N-Acetyl-beta-D-mannosaminyl-(1->4)-N-acetyl-alpha-D-glucosaminyl-diphospho-ditrans,octacis-undecaprenol + UDP (R06129, EC 2.4.1.187). Catalysed by N-acetylglucosaminyldiphosphoundecaprenol N-acetyl-beta-D-mannosaminyltransferase: E5F05_13385.
UDP-D-glucose + 1,2-Diacyl-sn-glycerol => beta-Glc-DAG. UDP-D-glucose + 1,2-Diacyl-sn-glycerol <=> UDP + beta-Glc-DAG (R12898, EC 2.4.1.315). Catalysed by processive 1,2-diacylglycerol beta-glucosyltransferase: E5F05_14025.
UDP-D-glucose + beta-Glc-DAG => Glc2-DAG. UDP-D-glucose + beta-Glc-DAG <=> UDP + Glc2-DAG (R12899, EC 2.4.1.315). Catalysed by processive 1,2-diacylglycerol beta-glucosyltransferase: E5F05_14025.
UDP-D-glucose + 1,2-Diacyl-sn-glycerol => alpha-Glc-DAG. UDP-D-glucose + 1,2-Diacyl-sn-glycerol <=> UDP + alpha-Glc-DAG (R12902, EC 2.4.1.337). Catalysed by 1,2-diacylglycerol 3-alpha-glucosyltransferase: E5F05_10340.

## Other genes on the map
E5F05_03925: LytR family transcriptional regulator [K01005; EC 2.7.8.-]
E5F05_14330: LytR family transcriptional regulator [K01005; EC 2.7.8.-]
E5F05_15950: LytR family transcriptional regulator [K01005; EC 2.7.8.-]
